EMBL GEMs Thermosyntropha lipolytica DSM 11003: Exchange and demand reactions
Organism: Thermosyntropha lipolytica DSM 11003
125 reactions.

Boundary reactions, extracellular space, both ways: H2O; H+; 2-Phosphoglycolate; L-Leucine; 3-Methylbutanoic acid; L-alanine-D-glutamate-meso-2,6-diaminoheptanedioate; 4-Aminobenzoate; 4-Hydroxybenzoate; L-Alanine; 4-Hydroxy-L-threonine; Chloride; 5-Methylthio-D-ribose; L-Arabinose; Acetoacetate; Acetaldehyde; Acetate; Choline; Phosphate; Ammonium; Adenine; L-Malate; D-Alanyl-D-alanine; L-Asparagine; D-Alanine; L-Glutamine; Glycine; L-Threonine; Allantoin; Cys-Gly; N-Acetyl-D-glucosamine(anhydrous)N-Acetylmuramic acid; D Arabinose; Fe3+; L-Lysine; Ornithine; Arsenite; Arsenate; Potassium; L-Proline; Methanol; Butyrate (n-C4:0); Benzoate; Calcium; 1,5-Diaminopentane; Magnesium; Mn2+; Co2+; Zinc; Formate; Oxalate; CO2; Cu2+; O2; L-Glutamate; Decanoate (n-C10:0); Octadecenoate (n-C18:1); Ethanolamine; Ethanol; H2; Fe2+; D-Glucose 1-phosphate; Sn-Glycero-3-phosphoethanolamine; Glycerophosphoglycerol; D-Galactose; D-Glucuronate; D-Glutamate; Glycine betaine; Glycerol; Guanine; Hydrogen sulfide; Protoheme; 4-Hydroxyphenylacetate; Hypoxanthine; Hexanoate (n-C6:0); Isocitrate; Indole 3 acetaldehyde; L-Isoleucine; Myo-Inositol; L-alanine-L-glutamate; L-Lactate; D-Mannose 1-phosphate; D-Mannose; Two linked disacharide pentapeptide murein units (uncrosslinked, middle of chain); Two disacharide linked murein units, pentapeptide crosslinked tetrapeptide (A2pm->D-ala) (middle of chain); Two disacharide linked murein units, pentapeptide corsslinked tripeptide (A2pm->A2pm) (middle of chain); Three linked disacharide pentapeptide murein units (uncrosslinked, middle of chain); Three disacharide linked murein units (pentapeptide crosslinked tetrapeptide (A2pm->D-ala) tetrapeptide corsslinked tetrapeptide (A2pm->D-ala)) (middle of chain); Two disacharide linked murein units, tetrapeptide corsslinked tetrapeptide (A2pm->D-ala) (middle of chain); Three disacharide linked murein units (tetrapeptide crosslinked tetrapeptide (A2pm->D-ala) & tetrapeptide corsslinked tetrapeptide (A2pm->D-ala)) (middle of chain); Two linked disacharide pentapeptide and tetrapeptide murein units (uncrosslinked, middle of chain); Two linked disacharide tetrapeptide murein units (uncrosslinked, middle of chain); Two linked disacharide tetrapeptide and tripeptide murein units (uncrosslinked, middle of chain); Two linked disacharide pentapeptide and tripeptide murein units (uncrosslinked, middle of chain); L-Methionine; Molybdate; Undecaprenyl-diphospho-N-acetylmuramoyl-(N-acetylglucosamine)-L-ala-D-glu-meso-2,6-diaminopimeloyl-D-ala-D-ala; Undecaprenyl diphosphate; Nicotinate; Nitrite; Nitrate; Undecaprenyl diphosphate galactose-rhamnose-mannose-abequose-acetyl; Octanoate (n-C8:0); Phenylacetic acid; (R)-Pantothenate; Propionate (n-C3:0); Putrescine; Pyruvate; Sulfate; Urate; L-Valine; Spermidine; D-Ribose; Sulfur; Trimethylamine; Trimethylamine N-oxide; Toluene; Tetradecenoate (n-C14:1); Undecaprenyl phosphate; Uracil; Xanthine.
Boundary reactions, cytosol, leaves the system: 2-Octaprenyl-6-hydroxyphenol; 4-Hydroxy-benzyl alcohol; 5'-deoxyribose; Bis-molybdopterin guanine dinucleotide; Lipoate (protein bound); Siroheme.